Enterobactin biosynthesis in Pontibaca methylaminivorans

Class: Siderophore biosynthesis. Proteins placed by automatic annotation (unreviewed entries).

Member. Genes: SAMN05421849_2040 (A0A1R3X0U2)
  apo-[aryl-carrier protein] + CoA = holo-[aryl-carrier protein] + adenosine 3',5'-bisphosphate + H(+) [RHEA:48404]
  apo-[peptidyl-carrier protein] + CoA = holo-[peptidyl-carrier protein] + adenosine 3',5'-bisphosphate + H(+) [RHEA:46228]
